DTTP biosynthesis in Roseimaritima multifibrata

Class: Pyrimidine metabolism. Proteins placed by automatic annotation (unreviewed entries).

Member: thymidylate synthase (EC 2.1.1.45). Genes: thyA (FF011L_37080, A0A517MJ93)
  dUMP + (6R)-5,10-methylene-5,6,7,8-tetrahydrofolate = 7,8-dihydrofolate + dTMP [RHEA:12104]
